D-ribose degradation in Pelagicoccus albus

Class: Carbohydrate metabolism. Proteins placed by automatic annotation (unreviewed entries).

Sub-pathway: D-ribose 5-phosphate from beta-D-ribopyranose
Step 2 of 2: ribokinase (EC 2.7.1.15). Genes: rbsK (H5P27_04625, A0A7X1B455)
  D-ribose + ATP = D-ribose 5-phosphate + ADP + H(+) [RHEA:13697]
